Organism: Onishia taeanensis. Proteins placed by automatic annotation (unreviewed entries).

Sub-pathway: glycine from L-serine
Step 1 of 1: glycine hydroxymethyltransferase (EC 2.1.2.1). Genes: glyA (SAMN05216571_101142, A0A1G7MZJ9), glyA (SAMN05216571_102355, A0A1G7PKZ5)
  (6R)-5,10-methylene-5,6,7,8-tetrahydrofolate + glycine + H2O = (6S)-5,6,7,8-tetrahydrofolate + L-serine [RHEA:15481]

Pathway: glycine biosynthesis (amino-acid biosynthesis) in Onishia taeanensis.
